Organism: Coffea canephora
Source: MapMan bin assignment (PLAZA 5.0)

Genes assigned to this bin (1):
- Cc04_g02560

MapMan bin: RNA biosynthesis > RNA polymerase II-dependent transcription > transcription elongation > PAF1C transcription initiation and elongation complex > component ELF7/PAF1
Identifier: 15.3.5.1.1
Parent bin: RNA biosynthesis > RNA polymerase II-dependent transcription > transcription elongation > PAF1C transcription initiation and elongation complex
